Molybdopterin biosynthesis in Trichophyton rubrum CBS 118892

Class: Cofactor biosynthesis. Proteins placed by automatic annotation (unreviewed entries).

Member: molybdopterin synthase (EC 2.8.1.12). Genes: cnxH (TERG_02693, F2SIQ7)
  2 [molybdopterin-synthase sulfur-carrier protein]-C-terminal-Gly-aminoethanethioate + cyclic pyranopterin phosphate + H2O = molybdopterin + 2 [molybdopterin-synthase sulfur-carrier protein]-C-terminal Gly-Gly + 2 H(+) [RHEA:26333]
Member: molybdopterin molybdotransferase (EC 2.10.1.1); molybdopterin adenylyltransferase (EC 2.7.7.75). Genes: TERG_01766 (F2SHZ1)
  adenylyl-molybdopterin + molybdate = Mo-molybdopterin + AMP + H(+) [RHEA:35047]
  molybdopterin + ATP + H(+) = adenylyl-molybdopterin + diphosphate [RHEA:31331]
Member: cyclic pyranopterin monophosphate synthase (EC 4.6.1.17); GTP 3',8-cyclase (EC 4.1.99.22). Genes: TERG_08127 (F2SZY8)
  (8S)-3',8-cyclo-7,8-dihydroguanosine 5'-triphosphate = cyclic pyranopterin phosphate + diphosphate [RHEA:49580]
  GTP + AH2 + S-adenosyl-L-methionine = (8S)-3',8-cyclo-7,8-dihydroguanosine 5'-triphosphate + 5'-deoxyadenosine + L-methionine + A + H(+) [RHEA:49576]
Other members. Genes: cnxG (TERG_06889, F2SWG9)
